# RNA processing > RNA modification > tRNA-derived fragment biogenesis > T2-type RNase (RNS)

Organism: Utricularia gibba
Source: MapMan bin assignment (PLAZA 5.0)

Genes assigned to this bin (4):
- unitig_0.g425
- unitig_26.g10300
- unitig_26.g10301
- unitig_699.g19916

Identifier: 16.5.11.1
Parent bin: RNA processing > RNA modification > tRNA-derived fragment biogenesis
